Organism: Coffea canephora
Source: MapMan bin assignment (PLAZA 5.0)

Genes assigned to this bin (1):
- Cc06_g19160

MapMan bin: Protein biosynthesis > mRNA quality control > NMD Nonsense-Mediated Decay > effector protein (SMG7)
Identifier: 17.3.2.6
Parent bin: Protein biosynthesis > mRNA quality control > NMD Nonsense-Mediated Decay
